Tetrahydrofolate biosynthesis in Blyttiomyces helicus

Class: Cofactor biosynthesis. Proteins placed by automatic annotation (unreviewed entries).

Sub-pathway: 4-aminobenzoate from chorismate
Step 1 of 2: aminodeoxychorismate synthase (EC 2.6.1.85). Genes: BDK51DRAFT_30648 (A0A4V1IRV9)
  chorismate + L-glutamine = 4-amino-4-deoxychorismate + L-glutamate [RHEA:11672]

Not placed at a step:
Other members. Genes: BDK51DRAFT_17361 (A0A4P9VZ04), BDK51DRAFT_19530 (A0A4P9WSI9)
